Glycosylphosphatidylinositol-anchor biosynthesis in Piliocolobus tephrosceles

Class: Glycolipid biosynthesis. Proteins placed by automatic annotation (unreviewed entries).

Member: N-acetylglucosaminylphosphatidylinositol deacetylase (EC 3.5.1.89). Genes: PIGL (A0A8C9IQS5)
  a 6-(N-acetyl-alpha-D-glucosaminyl)-1-(1,2-diacyl-sn-glycero-3-phospho)-1D-myo-inositol + H2O = a 6-(alpha-D-glucosaminyl)-1-(1,2-diacyl-sn-glycero-3-phospho)-1D-myo-inositol + acetate [RHEA:11660]
Member: phosphatidylinositol N-acetylglucosaminyltransferase (EC 2.4.1.198). Genes: PIGA (A0A8C9GDJ5)
  a 1,2-diacyl-sn-glycero-3-phospho-(1D-myo-inositol) + UDP-N-acetyl-alpha-D-glucosamine = a 6-(N-acetyl-alpha-D-glucosaminyl)-1-(1,2-diacyl-sn-glycero-3-phospho)-1D-myo-inositol + UDP + H(+) [RHEA:14789]
Other members. Genes: ENSPTEG00000002180.1 (A0A8C9GC87), ENSPTEG00000003287.1 (A0A8C9GCU3), ENSPTEG00000001257.1 (A0A8C9GCX7), LOC111548030 (A0A8C9GL56), ENSPTEG00000009470.1 (A0A8C9GPA4), PIGU (A0A8C9GST4), PIGC (A0A8C9GZQ1), ENSPTEG00000013248.1 (A0A8C9H6F2), ENSPTEG00000016032.1 (A0A8C9H6Y3), ENSPTEG00000016955.1 (A0A8C9H709), PIGO (A0A8C9H765), ENSPTEG00000014865.1 (A0A8C9H7M4), PIGV (A0A8C9H8X4), PIGG (A0A8C9HDU8), PIGN (A0A8C9I154), ENSPTEG00000030870.1 (A0A8C9I709), PIGF (A0A8C9IE34), PIGH (A0A8C9IH42), ENSPTEG00000034786.1 (A0A8C9IJ76), PIGL (A0A8C9IKB1), PIGW (A0A8C9IQM9)
